A KEGG organism pathway
Organism: Pseudomonas silesiensis (Prokaryotes > Bacteria > other Gammaproteobacteria > Pseudomonas)
The steps and any description are KEGG's general ones. This genome's genes are matched to them by orthology.

[Interactions and regulation (reference wiring, genes placed by orthology)]
  Key: -> activation, -| inhibition, => induced expression, =| repressed expression, --- binding, -+- dissociation, ..> indirect effect, -/- lost interaction, ... state change.
  PMA3_21570 [cheA] -> PMA3_21580 [cheY]; PMA3_13415 [cheB] group (PMA3_13415 [cheB], PMA3_21565 [cheB], PMA3_05750 [cheBR], PMA3_10460 [cheBR]); PMA3_04225 [cheV]/PMA3_05785 [cheV]/PMA3_07190 [cheV] (phosphorylation)
  PMA3_13415 [cheB] group -> PMA3_01720 [mcp] group (PMA3_01720 [mcp], PMA3_10820 [mcp], PMA3_17100 [mcp], PMA3_19930 [mcp], PMA3_13260 [mcp], PMA3_09680 [mcp], PMA3_06060 [mcp], PMA3_01345 [mcp], PMA3_25420 [mcp], PMA3_25785 [mcp], PMA3_26225 [mcp], PMA3_23140 [mcp], PMA3_23350 [mcp]); PMA3_08350 [aer]/PMA3_18925 [aer] (demethylation, inhibition)
  PMA3_08350 [aer]/PMA3_18925 [aer] -> the complex of PMA3_21535 [cheW]/PMA3_21540 [cheW] + PMA3_21570 [cheA]
  PMA3_01720 [mcp] group -> the complex of PMA3_21535 [cheW]/PMA3_21540 [cheW] + PMA3_21570 [cheA]
  PMA3_21580 [cheY] ..> the complex of fliN + PMA3_21660 [fliM] + PMA3_21705 [fliG]
  the complex of fliN + PMA3_21660 [fliM] + PMA3_21705 [fliG] ..> the complex of motC/PMA3_02005 [motA] + PMA3_02010 [motB]/PMA3_21555 [motB]
  PMA3_13410 [cheR] group (PMA3_13410 [cheR], PMA3_05790 [cheR], PMA3_05750 [cheBR], PMA3_10460 [cheBR]) -> PMA3_01720 [mcp] group; PMA3_08350 [aer]/PMA3_18925 [aer] (methylation, inhibition)
  PMA3_21575 [cheZ] -| PMA3_21580 [cheY] (dephosphorylation)
  fliN -| PMA3_21580 [cheY] (dephosphorylation)
  D-Ribose -> PMA3_18195 [rbsB]/PMA3_09285 [rbsB]
  Dipeptide -> PMA3_25275 [dppA] group (PMA3_25275 [dppA], PMA3_25280 [dppA], PMA3_25290 [dppA], PMA3_29470 [dppA])

[Genes]
  PMA3_01720: chemotaxis protein [K03406]
  PMA3_10820: chemotaxis protein [K03406]
  PMA3_17100: histidine kinase [K03406]
  PMA3_19930: chemotaxis protein [K03406]
  PMA3_13260: chemotaxis protein [K03406]
  PMA3_09680: chemotaxis protein [K03406]
  PMA3_06060: chemotaxis protein [K03406]
  PMA3_01345: chemotaxis protein [K03406]
  PMA3_25420: chemotaxis protein [K03406]
  PMA3_25785: chemotaxis protein [K03406]
  PMA3_26225: chemotaxis protein [K03406]
  PMA3_23140: chemotaxis protein [K03406]
  PMA3_23350: chemotaxis protein [K03406]
  PMA3_08350: chemotaxis protein [K03776]
  PMA3_18925: chemotaxis protein [K03776]
  PMA3_18195: ABC transporter [K10439]
  PMA3_09285: LacI family transcriptional regulator [K10439]
  PMA3_25275: peptide ABC transporter substrate-binding protein [K12368]
  PMA3_25280: peptide ABC transporter substrate-binding protein [K12368]
  PMA3_25290: peptide ABC transporter substrate-binding protein [K12368]
  PMA3_29470: peptide ABC transporter substrate-binding protein [K12368]
  PMA3_21570: chemotaxis protein CheA [K03407; EC 2.7.13.3]
  PMA3_21535: chemotaxis protein CheW [K03408]
  PMA3_21540: chemotaxis protein CheW [K03408]
  PMA3_21580: histidine kinase [K03413]
  PMA3_21575: protein phosphatase [K03414]
  PMA3_13415: chemotaxis protein CheB [K03412; EC 3.1.1.61, 3.5.1.44]
  PMA3_21565: chemotaxis response regulator protein-glutamate methylesterase [K03412; EC 3.1.1.61, 3.5.1.44]
  PMA3_05750: chemotaxis protein [K13924; EC 2.1.1.80, 3.1.1.61]
  PMA3_10460: chemotaxis protein [K13924; EC 2.1.1.80, 3.1.1.61]
  PMA3_04225: chemotaxis protein CheW [K03415]
  PMA3_05785: chemotaxis protein CheW [K03415]
  PMA3_07190: chemotaxis protein CheW [K03415]
  PMA3_13410: chemotaxis protein CheR [K00575; EC 2.1.1.80]
  PMA3_05790: chemotaxis protein [K00575; EC 2.1.1.80]
  PMA3_21705: flagellar motor switch protein FliG [K02410]
  PMA3_21660: flagellar motor switch protein FliM [K02416]
  fliN (PMA3_21655): flagellar motor switch protein [K02417]
  PMA3_02005: flagellar motor stator protein MotA [K02556]
  motC (PMA3_21560): flagellar motor protein [K02556]
  PMA3_02010: flagellar motor protein MotB [K02557]
  PMA3_21555: flagellar motor protein MotD [K02557]

The pathway described above: Bacterial chemotaxis - Pseudomonas silesiensis
KEGG pathway psil02030
Class: Cellular Processes > Cell motility
